Proline biosynthesis I

Organism: Panicum hallii var. hallii ("HAL2")
Source: Plant Reactome R-PHH-1119631; GO: L-proline biosynthetic process (GO:0055129)

Inferred computationally, by protein orthology, from the curated rice pathway; names of forms and residue numbers follow that pathway's proteins.

Part of: Amino acid biosynthesis

Steps, following the curated links (steps without a link are placed after those that make their inputs):

Step 1: glutamate 5-kinase
Equation: L-Glu + ATP → L-glutamate-5-phosphate + ADP
Takes place in: cytosol
Enzyme or catalyst: GQ55_3G246100, glutamate 5-kinase activity (EC 2.7.2.11)
Where:
  L-Glu = L-glutamate(1-)
  L-glutamate-5-phosphate = L-gamma-glutamyl phosphate
Follows, from another pathway: Glutaminase (in Citrulline biosynthesis)
Leads to: step 2

Step 2: glutamate-5-semialdehyde dehydrogenase
Equation: L-glutamate-5-phosphate + NADPH + H+ → L-Glu5S + Pi + NADP+
Takes place in: cytosol
Enzyme or catalyst: GQ55_3G246100, glutamate-5-semialdehyde dehydrogenase (NADP+) activity (EC 1.2.1.41)
Where:
  L-Glu5S = L-glutamic 5-semialdehyde zwitterion
Leads on, in another pathway, to: ornithine aminotransferase (in Proline biosynthesis V (from arginine)); ornithine aminotransferase (L-glutamate-5-semialdehyde to L-ornithine) (in Citrulline biosynthesis)

Step 3: pyrroline-5-carboxylate reductase
Equation: 1PYR-5COOH + NAD(P)H + H+ → L-Pro + NAD(P)+
Takes place in: cytosol
Enzyme or catalyst: GQ55_5G020100, pyrroline-5-carboxylate reductase activity (EC 1.5.1.2)
Where:
  1PYR-5COOH = (S)-1-pyrroline-5-carboxylate
  NAD(P)H = any of NADH, NADPH
  L-Pro = L-proline zwitterion
  NAD(P)+ = any of NAD+, NADP+

Participating genes (2): GQ55_3G246100, GQ55_5G020100